One subsystem of AGORA2 Acaryochloris marina MBIC11017, a genome-scale metabolic model of Acaryochloris marina MBIC11017, version 2.01: 24 reactions and 31 genes.

1. 5-deoxyadenosine nuclosidase
   5-Deoxyadenosine + H2O → 5-deoxyribose + Adenine  (cytosol)

2. acetylornithine transaminase, EC 2.6.1.11
   N(2)-acetyl-L-ornithine + 2-Oxoglutarate ⇌ 2-acetamido-5-oxopentanoate + L-glutamate  (cytosol)
   Genes: Acaryochloris_marina_MBIC11017__.RAST.CDS.4041 or Acaryochloris_marina_MBIC11017__.RAST.CDS.1439

3. glutamate 5-kinase, EC 2.7.2.11
   ATP + L-glutamate → ADP + L-Glutamate 5-phosphate  (cytosol)
   Genes: Acaryochloris_marina_MBIC11017__.RAST.CDS.4685

4. Glutamate-5-semialdehyde dehydrogenase, reversible, EC 1.2.1.41
   L-Glutamate 5-phosphate + H+ + NADPH ⇌ L-Glutamate 5-semialdehyde + NADP+ + phosphate  (cytosol)
   Genes: Acaryochloris_marina_MBIC11017__.RAST.CDS.1993 or Acaryochloris_marina_MBIC11017__.RAST.CDS.984

5. ornithine transacetylase, EC 2.3.1.35
   N(2)-acetyl-L-ornithine + L-glutamate ⇌ N-acetyl-L-glutamate(2-) + Ornithine  (cytosol)
   Genes: Acaryochloris_marina_MBIC11017__.RAST.CDS.1074

6. acetylglutamate kinase, EC 2.7.2.8
   N-acetyl-L-glutamate(2-) + ATP → N-acetyl-L-gamma-glutamyl phosphate(3-) + ADP  (cytosol)
   Genes: Acaryochloris_marina_MBIC11017__.RAST.CDS.4108

7. Adenosylmethionine Decarboxylase, EC 4.1.1.50
   S-Adenosyl-L-methionine + H+ → S-Adenosylmethioninamine + CO2  (cytosol)
   Genes: Acaryochloris_marina_MBIC11017__.RAST.CDS.3527

8. amidase, EC 3.5.1.4
   4-Guanidinobutanamide + H2O → 4-Guanidinobutanoate + Ammonium  (cytosol)
   Genes: Acaryochloris_marina_MBIC11017__.RAST.CDS.7240 or Acaryochloris_marina_MBIC11017__.RAST.CDS.5991

9. amidase, EC 3.5.1.4
   H2O + 2-Phenylacetamide → Ammonium + phenylacetate  (cytosol)
   Genes: Acaryochloris_marina_MBIC11017__.RAST.CDS.5991 or Acaryochloris_marina_MBIC11017__.RAST.CDS.7240

10. amidase, EC 3.5.1.4
   Acetamide + H2O → Acetate + Ammonium  (cytosol)
   Genes: Acaryochloris_marina_MBIC11017__.RAST.CDS.7240 or Acaryochloris_marina_MBIC11017__.RAST.CDS.5991

11. amidase, EC 3.5.1.4
   Acrylamide + H2O → acrylate + Ammonium  (cytosol)
   Genes: Acaryochloris_marina_MBIC11017__.RAST.CDS.7240 or Acaryochloris_marina_MBIC11017__.RAST.CDS.5991

12. arginine decarboxylase, EC 4.1.1.19
   L-arginine + H+ → agmatinium(2+) + CO2  (cytosol)
   Genes: Acaryochloris_marina_MBIC11017__.RAST.CDS.1639 or Acaryochloris_marina_MBIC11017__.RAST.CDS.2633

13. Agmantine deiminase, EC 3.5.3.12
   agmatinium(2+) + H2O → N-Carbamoylputrescine + Ammonium  (cytosol)
   Genes: Acaryochloris_marina_MBIC11017__.RAST.CDS.4203

14. agmatinase, EC 3.5.3.11
   agmatinium(2+) + H2O → Putrescine + Urea  (cytosol)
   Genes: Acaryochloris_marina_MBIC11017__.RAST.CDS.3528

15. urease, EC 3.5.1.5
   H2O + 2 H+ + Urea → CO2 + 2 Ammonium  (cytosol)
   Genes: (Acaryochloris_marina_MBIC11017__.RAST.CDS.5117 and Acaryochloris_marina_MBIC11017__.RAST.CDS.5114 and Acaryochloris_marina_MBIC11017__.RAST.CDS.5112) or (Acaryochloris_marina_MBIC11017__.RAST.CDS.844 and Acaryochloris_marina_MBIC11017__.RAST.CDS.5111 and Acaryochloris_marina_MBIC11017__.RAST.CDS.853 and Acaryochloris_marina_MBIC11017__.RAST.CDS.845)

16. L-Erythro-4-Hydroxyglutamate:2-Oxoglutarate Aminotransferase, EC 2.6.1.1
   2-Oxoglutarate + erythro-4-hydroxy-L-glutamate(1-) → 4-hydroxy-2-oxoglutarate(2-) + L-glutamate  (cytosol)
   Genes: Acaryochloris_marina_MBIC11017__.RAST.CDS.3578 or Acaryochloris_marina_MBIC11017__.RAST.CDS.3999 or Acaryochloris_marina_MBIC11017__.RAST.CDS.154 or Acaryochloris_marina_MBIC11017__.RAST.CDS.2617

17. 2-dehydro-3-deoxy-phosphogluconate aldolase, EC 4.1.2.14
   4-hydroxy-2-oxoglutarate(2-) ⇌ glyoxylate + Pyruvate  (cytosol)
   Genes: Acaryochloris_marina_MBIC11017__.RAST.CDS.4898 and Acaryochloris_marina_MBIC11017__.RAST.CDS.4898

18. 5-Methylthioadenosine Phosphorylase, EC 2.4.2.28
   5-Methylthioadenosine + phosphate → 5-Methylthio-5-deoxy-D-ribose 1-phosphate + Adenine  (cytosol)
   Genes: Acaryochloris_marina_MBIC11017__.RAST.CDS.594

19. 5-Methylthioribose-1-Phosphate Isomerase, EC 5.3.1.23
   5-Methylthio-5-deoxy-D-ribose 1-phosphate ⇌ 5-Methylthio-5-deoxy-D-ribulose 1-phosphate  (cytosol)
   Genes: Acaryochloris_marina_MBIC11017__.RAST.CDS.5193

20. L-ProlineNADP+ 5-oxidoreductase, EC 1.5.1.2
   NADP+ + L-proline ⇌ 1-Pyrroline-5-carboxylate + 2 H+ + NADPH  (cytosol)
   Genes: Acaryochloris_marina_MBIC11017__.RAST.CDS.5377

21. L-Proline,2-oxoglutarate:oxygen oxidoreductase (4-hydroxylating), EC 1.14.11.2
   2-Oxoglutarate + O2 + L-proline → trans-4-hydroxy-L-proline + CO2 + Succinate  (cytosol)
   Genes: Acaryochloris_marina_MBIC11017__.RAST.CDS.4813

22. Proline dehydrogenase (trans-4-Hydroxy-L-proline), EC 1.5.99.8
   trans-4-hydroxy-L-proline + FAD ⇌ L-1-Pyrroline-3-hydroxy-5-carboxylate + FADH2 + H+  (cytosol)
   Genes: Acaryochloris_marina_MBIC11017__.RAST.CDS.7360

23. L-ProlineNAD+ 5-Oxidoreductase, EC 1.5.1.2, 1.5.99.8
   NAD+ + L-proline → 1-Pyrroline-5-carboxylate + 2 H+ + NADH  (cytosol)
   Genes: Acaryochloris_marina_MBIC11017__.RAST.CDS.5377

24. Proline Dehydrogenase, EC 1.5.-.-, 1.5.99.8
   FAD + L-proline → 1-Pyrroline-5-carboxylate + FADH2 + H+  (cytosol)
   Genes: Acaryochloris_marina_MBIC11017__.RAST.CDS.7360

Subsystem: Arginine and proline metabolism